Organism: Alkalispirochaeta americana. Proteins placed by automatic annotation (unreviewed entries).

Sub-pathway: D-glyceraldehyde 3-phosphate and glycerone phosphate from D-glucose
Step 2 of 4: glucose-6-phosphate isomerase (EC 5.3.1.9). Genes: pgi (SAMN05920897_10634, A0A1N6RBK4)
  alpha-D-glucose 6-phosphate = beta-D-fructose 6-phosphate [RHEA:11816]
Step 3 of 4: diphosphate--fructose-6-phosphate 1-phosphotransferase (EC 2.7.1.90). Genes: pfp (SAMN05920897_105102, A0A1N6QYR8), pfp (SAMN05920897_10668, A0A1N6RDP7)
  beta-D-fructose 6-phosphate + diphosphate = beta-D-fructose 1,6-bisphosphate + phosphate + H(+) [RHEA:13613]
Step 3 of 4: 6-phosphofructokinase (EC 2.7.1.11); diphosphate--fructose-6-phosphate 1-phosphotransferase (EC 2.7.1.90). Genes: pfkA (SAMN05920897_10635, A0A1N6RB76)
  beta-D-fructose 6-phosphate + ATP = beta-D-fructose 1,6-bisphosphate + ADP + H(+) [RHEA:16109]
  beta-D-fructose 6-phosphate + diphosphate = beta-D-fructose 1,6-bisphosphate + phosphate + H(+) [RHEA:13613]
Step 4 of 4: fructose-bisphosphate aldolase (EC 4.1.2.13). Genes: SAMN05920897_10864 (A0A1N6SFP6)
  beta-D-fructose 1,6-bisphosphate = D-glyceraldehyde 3-phosphate + dihydroxyacetone phosphate [RHEA:14729]

Sub-pathway: D-glyceraldehyde 3-phosphate from glycerone phosphate
Step 1 of 1: triose-phosphate isomerase (EC 5.3.1.1). Genes: tpiA (SAMN05920897_102109, A0A1N6P3A1)
  D-glyceraldehyde 3-phosphate = dihydroxyacetone phosphate [RHEA:18585]

Sub-pathway: pyruvate from D-glyceraldehyde 3-phosphate
Step 2 of 5: phosphoglycerate kinase (EC 2.7.2.3). Genes: pgk (SAMN05920897_102108, A0A1N6P3W7)
  (2R)-3-phosphoglycerate + ATP = (2R)-3-phospho-glyceroyl phosphate + ADP [RHEA:14801]
Step 3 of 5: phosphoglycerate mutase (2,3-diphosphoglycerate-dependent) (EC 5.4.2.11); phosphoglycerate mutase (2,3-diphosphoglycerate-independent) (EC 5.4.2.12). Genes: gpmA (SAMN05920897_11622, A0A1N6VY85)
  (2R)-2-phosphoglycerate = (2R)-3-phosphoglycerate [RHEA:15901]
Step 4 of 5: phosphopyruvate hydratase (EC 4.2.1.11). Genes: eno (SAMN05920897_10121, A0A1N6N494)
  (2R)-2-phosphoglycerate = phosphoenolpyruvate + H2O [RHEA:10164]
Step 5 of 5: pyruvate kinase (EC 2.7.1.40). Genes: SAMN05920897_11283 (A0A1N6UJ27)
  pyruvate + ATP = phosphoenolpyruvate + ADP + H(+) [RHEA:18157]

Pathway: glycolysis (carbohydrate degradation) in Alkalispirochaeta americana.
